EMBL GEMs Alcanivorax nanhaiticus 19 m 6: Carbohydrates and related molecules
Organism: Alcanivorax nanhaiticus 19 m 6
3 reactions and 2 genes.
The model file names no subsystems; reactions are grouped by the subsystem or pathway that their identifiers have in BiGG, VMH, KEGG or MetaCyc, so a group may be only a fragment of its pathway.

1. Glyoxalate carboligase (GLXCBL), EC 4.1.1.47
   2 Glyoxylate + H+ => CO2 + 2 Hydroxy 3 oxopropanoate  (cytosol)

2. 2 hydroxy 3 oxopropionate reductase  NAD (HOXPRx), EC 1.1.1, 1.1.1.60
   (R)-Glycerate + Nicotinamide adenine dinucleotide <=> H+ + Nicotinamide adenine dinucleotide - reduced + 2 Hydroxy 3 oxopropanoate  (cytosol)
   Genes: WP_035229160.1

3. Tartrate decarboxylase (TARTDC), EC 4.1.1.73
   H+ + L-tartrate => CO2 + (R)-Glycerate  (cytosol)
   Genes: WP_035231754.1

Genes: WP_035229160.1, WP_035231754.1